Chorismate biosynthesis in Ferroglobus placidus DSM 10642

Class: Metabolic intermediate biosynthesis. Proteins placed by automatic annotation (unreviewed entries).

Sub-pathway: chorismate from D-erythrose 4-phosphate and phosphoenolpyruvate
Step 3 of 7: 3-dehydroquinate dehydratase (EC 4.2.1.10). Genes: aroD (Ferp_2250, D3S1B0)
  3-dehydroquinate = 3-dehydroshikimate + H2O [RHEA:21096]
Step 4 of 7: shikimate dehydrogenase (NADP(+)) (EC 1.1.1.25). Genes: aroE (Ferp_0898, D3RX53)
  shikimate + NADP(+) = 3-dehydroshikimate + NADPH + H(+) [RHEA:17737]
Step 5 of 7: shikimate kinase (EC 2.7.1.71). Genes: aroK (Ferp_0005, D3S0I3)
  shikimate + ATP = 3-phosphoshikimate + ADP + H(+) [RHEA:13121]
Step 6 of 7: 3-phosphoshikimate 1-carboxyvinyltransferase (EC 2.5.1.19). Genes: aroA (Ferp_1898, D3RZX5)
  3-phosphoshikimate + phosphoenolpyruvate = 5-O-(1-carboxyvinyl)-3-phosphoshikimate + phosphate [RHEA:21256]
Step 7 of 7: chorismate synthase (EC 4.2.3.5). Genes: aroC (Ferp_1899, D3RZX6)
  5-O-(1-carboxyvinyl)-3-phosphoshikimate = chorismate + phosphate [RHEA:21020]
